Organism: Galdieria sulphuraria
Source: MapMan bin assignment (Mercator4 X4, Ensembl Plants 39)

Genes assigned to this bin (1):
- Gasu_61600 (solute carrier, DMT family)

MapMan bin: Solute transport > carrier-mediated transport > DMT superfamily > TPPT-type solute transporter
Identifier: 24.2.1.8
Parent bin: Solute transport > carrier-mediated transport > DMT superfamily
